EMBL GEMs Sphingomonas laterariae LNB2: TCA cycle
Organism: Sphingomonas laterariae LNB2
3 reactions and 3 genes.
The model file names no subsystems; reactions are grouped by the subsystem or pathway that their identifiers have in BiGG, VMH, KEGG or MetaCyc, so a group may be only a fragment of its pathway.

reaction | equation | compartment | EC | gene rule | PMID
2-oxoglutarate synthase (rev) | 2-Oxoglutarate + Coenzyme A + H+ + Oxidized ferredoxin => CO2 + Succinyl-CoA + Reduced ferredoxin | cytosol | 1.2.7.3 | - | -
Pyruvate dehydrogenase (dihydrolipoamide dehydrogenase) reversible | Nicotinamide adenine dinucleotide + Dihydrolipoamide => H+ + Nicotinamide adenine dinucleotide - reduced + Lipoamide | cytosol | 1.8.1.4 | WP_089219626.1 or WP_089220076.1 | -
Oxoglutarate dehydrogenase (lipoamide) | 2-Oxoglutarate + H+ + Lipoamide <=> CO2 + S Succinyldihydrolipoamide | cytosol | 1.2.4.2 | WP_089220121.1 | -